NAPA: predicted functional interactions
Reactome functional interaction network. Organism: Homo sapiens.

- NAPA has a predicted functional interaction (classifier score) with GOLT1B (0.89), HDAC1 (0.89), NAPB (0.97), NAPG (0.97), RAB9A (0.89), RINT1 (0.89), SCAMP2 (0.89), SNAP23 (0.92), SNAP25 (0.96), SNAP29 (0.93), STX11 (0.92), STX12 (0.97), STX1A (0.96), STX1B (0.90), STX3 (0.92), STX4 (0.93), STX7 (0.92), VAMP2 (0.96), VAMP7 (0.92), VPS45 (0.89), VTI1B (0.91).